Tetrahydrofolate interconversion in Citrus sinensis

Class: One-carbon metabolism. Proteins placed by automatic annotation (unreviewed entries).

Member: glycine hydroxymethyltransferase (EC 2.1.2.1). Genes: CISIN_1g0121042mg (A0A067DGF8), CISIN_1g0121041mg (A0A067DKJ3), CISIN_1g009680mg (A0A067DV62), CISIN_1g018231mg (A0A067GG87), CISIN_1g015658mg (A0A067GQ82), CISIN_1g010058mg (A0A067GRH7)
  (6R)-5,10-methylene-5,6,7,8-tetrahydrofolate + glycine + H2O = (6S)-5,6,7,8-tetrahydrofolate + L-serine [RHEA:15481]
Member: methylenetetrahydrofolate reductase (NADH) (EC 1.5.1.54); methylenetetrahydrofolate reductase [NAD(P)H] (EC 1.5.1.20). Genes: CISIN_1g008423mg (A0A067DZ70)
  (6S)-5-methyl-5,6,7,8-tetrahydrofolate + NAD(+) = (6R)-5,10-methylene-5,6,7,8-tetrahydrofolate + NADH + H(+) [RHEA:19821]
Member: formate--tetrahydrofolate ligase (EC 6.3.4.3). Genes: CISIN_1g006673mg (A0A067FI97)
  (6S)-5,6,7,8-tetrahydrofolate + formate + ATP = (6R)-10-formyltetrahydrofolate + ADP + phosphate [RHEA:20221]
Other members. Genes: CISIN_1g006673mg (A0A067F6A0)
